MapMan bin: Secondary metabolism > phenolics > flavonoid biosynthesis > chalcones > chalcone synthase activity
Species: Zostera marina
Database: MapMan bin assignment (PLAZA 5.0)
Identifier: 9.2.2.2.1
Parent bin: Secondary metabolism > phenolics > flavonoid biosynthesis > chalcones
Child terms with annotated genes: Secondary metabolism > phenolics > flavonoid biosynthesis > chalcones > chalcone synthase activity > chalcone synthase (CHS) (11); Secondary metabolism > phenolics > flavonoid biosynthesis > chalcones > chalcone synthase activity > regulatory substrate adaptor of SCF ubiquitin ligase (KFB-CHS) (1)

Secondary metabolism > phenolics > flavonoid biosynthesis > chalcones > chalcone synthase activity > chalcone synthase (CHS) (11):
- Zosma01g02080
- Zosma01g25830
- Zosma01g25840
- Zosma01g25850
- Zosma01g41570
- Zosma04g18610
- Zosma01g25890
- Zosma01g25800
- Zosma01g25910
- Zosma02g24310
- Zosma04g18620

Secondary metabolism > phenolics > flavonoid biosynthesis > chalcones > chalcone synthase activity > regulatory substrate adaptor of SCF ubiquitin ligase (KFB-CHS) (1):
Zosma03g03480
